Type II secretion/Type IV pili in Echinicola vietnamensis DSM 17526

Genome GCF_000325705.1 (Bacteroidota); 2 of 27 orthologous groups present.

- PilF, Type IV pilus assembly pilotin PilF, contains TPR repeats (COG3063): ECHVI_RS17435 (WP_015267343.1, 289 aa), ECHVI_RS19805 (WP_015267816.1, 582 aa)
- PilJ, PilJ domain of type IV pilus chemoreceptor PilJ (COG6004): ECHVI_RS09295 (WP_041738486.1, 604 aa)
Not found in this genome: EpsS (COG6003), FimT (COG4970), GspC (COG3031), GspD (COG1450), GspE (COG2804), GspF (COG1459), GspL (COG4972), GspM (COG3166), GspN (COG6001), GspO (COG1989), GspO (COG2165), GspS (COG6002), ComE (COG4796), PulJ (COG4795), PilO (COG3167), FimV (COG3170), PilA (COG4969), PilE (COG4968), PilT (COG2805), PilV (COG4967), PilW (COG4966), PilX (COG4726), PilY1 (COG3419), PilX2 (COG6006), PilY2 (COG6005)
